Organism: Parahaemophilus pittmaniae. Proteins placed by automatic annotation (unreviewed entries).

Member: phosphatidylglycerol--prolipoprotein diacylglyceryl transferase (EC 2.5.1.145). Genes: lgt (NCTC13335_00136, A0A377IVP4)
  L-cysteinyl-[prolipoprotein] + a 1,2-diacyl-sn-glycero-3-phospho-(1'-sn-glycerol) = an S-1,2-diacyl-sn-glyceryl-L-cysteinyl-[prolipoprotein] + sn-glycerol 1-phosphate + H(+) [RHEA:56712]

Pathway: lipoprotein biosynthesis (diacylglyceryl transfer) (protein modification) in Parahaemophilus pittmaniae.
